# Arginine and proline metabolism - Affinundibacterium cyanobacteriorum
KEGG pathway ucy00330
Organism: Affinundibacterium cyanobacteriorum (Prokaryotes > Bacteria > Betaproteobacteria > Affinundibacterium)
Genes are placed on KEGG's reference pathway by orthology. The organism may not use every step.
Only part of this genome's gene assignments is listed here.
Class: Metabolism > Amino acid metabolism

[Proline biosynthesis, glutamate => proline (module M00015, complete in this genome)]
1. L-Glutamate => L-Glutamyl 5-phosphate. ATP + L-Glutamate <=> ADP + L-Glutamyl 5-phosphate (R00239, EC 2.7.2.11). Catalysed by glutamate 5-kinase: proB (RF679_16035).
2. L-Glutamyl 5-phosphate => L-Glutamate 5-semialdehyde. Reaction R03313.
3. L-Glutamate 5-semialdehyde <=> (S)-1-Pyrroline-5-carboxylate. L-Glutamate 5-semialdehyde <=> (S)-1-Pyrroline-5-carboxylate + H2O (R03314). Non-enzymatic.
4. (S)-1-Pyrroline-5-carboxylate <=> L-Proline. L-Proline + NADP+ <=> (S)-1-Pyrroline-5-carboxylate + NADPH + H+ (R01251, EC 1.5.1.2). Catalysed by pyrroline-5-carboxylate reductase: proC (RF679_14860).

[Proline degradation, proline => glutamate (module M00970, complete in this genome)]
1. L-Proline => (S)-1-Pyrroline-5-carboxylate. L-Proline + Quinone <=> (S)-1-Pyrroline-5-carboxylate + Hydroquinone (R01253, EC 1.5.5.2). Catalysed by RHH-type transcriptional regulator, proline utilization regulon repressor / proline dehydrogenase / delta 1-pyrroline-5-carboxylate dehydrogenase: putA (RF679_01635).
2. (S)-1-Pyrroline-5-carboxylate <=> L-Glutamate 5-semialdehyde. L-Glutamate 5-semialdehyde <=> (S)-1-Pyrroline-5-carboxylate + H2O (R03314). Non-enzymatic.
3. L-Glutamate 5-semialdehyde => L-Glutamate. L-Glutamate 5-semialdehyde + NADP+ + H2O <=> L-Glutamate + NADPH + H+ (R13148, EC 1.2.1.88). Catalysed by RHH-type transcriptional regulator, proline utilization regulon repressor / proline dehydrogenase / delta 1-pyrroline-5-carboxylate dehydrogenase: putA.

[Further reactions]
  S-Adenosylmethioninamine + Putrescine => Spermidine. S-Adenosylmethioninamine + Putrescine <=> 5'-Methylthioadenosine + Spermidine (R01920, EC 2.5.1.16). Catalysed by spermidine synthase: speE (RF679_07250).
  (S)-1-Pyrroline-5-carboxylate <=> L-Proline. L-Proline + NAD+ <=> (S)-1-Pyrroline-5-carboxylate + NADH + H+ (R01248, EC 1.5.1.2). Catalysed by pyrroline-5-carboxylate reductase: proC.
  L-Arginine => L-Ornithine. L-Arginine + H2O <=> L-Ornithine + Urea (R00551, EC 3.5.3.1). Catalysed by arginase: rocF (RF679_16030).
  L-Glutamate 5-semialdehyde => L-Glutamate. L-Glutamate 5-semialdehyde + NAD+ + H2O <=> L-Glutamate + NADH + H+ (R00245, EC 1.2.1.88). Catalysed by RHH-type transcriptional regulator, proline utilization regulon repressor / proline dehydrogenase / delta 1-pyrroline-5-carboxylate dehydrogenase: putA.
  (S)-1-Pyrroline-5-carboxylate => L-Glutamate. (S)-1-Pyrroline-5-carboxylate + NAD+ + 2 H2O <=> L-Glutamate + NADH + H+ (R00707, EC 1.2.1.88). Catalysed by RHH-type transcriptional regulator, proline utilization regulon repressor / proline dehydrogenase / delta 1-pyrroline-5-carboxylate dehydrogenase: putA.
  L-1-Pyrroline-3-hydroxy-5-carboxylate => Hydroxyproline. Hydroxyproline + NAD+ <=> L-1-Pyrroline-3-hydroxy-5-carboxylate + NADH + H+ (R03291, EC 1.5.1.2). Catalysed by pyrroline-5-carboxylate reductase: proC.
  L-1-Pyrroline-3-hydroxy-5-carboxylate => Hydroxyproline. Hydroxyproline + NADP+ <=> L-1-Pyrroline-3-hydroxy-5-carboxylate + NADPH + H+ (R03293, EC 1.5.1.2). Catalysed by pyrroline-5-carboxylate reductase: proC.
  L-4-Hydroxyglutamate semialdehyde => L-erythro-4-Hydroxyglutamate. L-erythro-4-Hydroxyglutamate + NADH + H+ <=> L-4-Hydroxyglutamate semialdehyde + NAD+ + H2O (R05051, EC 1.2.1.88). Catalysed by RHH-type transcriptional regulator, proline utilization regulon repressor / proline dehydrogenase / delta 1-pyrroline-5-carboxylate dehydrogenase: putA.
  L-1-Pyrroline-3-hydroxy-5-carboxylate => L-erythro-4-Hydroxyglutamate. L-1-Pyrroline-3-hydroxy-5-carboxylate + NAD+ + 2 H2O <=> L-erythro-4-Hydroxyglutamate + NADH + H+ (R04444, EC 1.2.1.88). Catalysed by RHH-type transcriptional regulator, proline utilization regulon repressor / proline dehydrogenase / delta 1-pyrroline-5-carboxylate dehydrogenase: putA.
  L-1-Pyrroline-3-hydroxy-5-carboxylate => L-erythro-4-Hydroxyglutamate. L-1-Pyrroline-3-hydroxy-5-carboxylate + NADP+ + 2 H2O <=> L-erythro-4-Hydroxyglutamate + NADPH + H+ (R04445, EC 1.2.1.88). Catalysed by RHH-type transcriptional regulator, proline utilization regulon repressor / proline dehydrogenase / delta 1-pyrroline-5-carboxylate dehydrogenase: putA.
  Peptide => L-Proline. Peptide + H2O <=> L-Proline + Peptide (R00135, EC 3.4.11.5). Catalysed by proline iminopeptidase: pip (RF679_12670).

[Modules complete in this genome]
  Proline biosynthesis, glutamate => proline (M00015)
  Proline degradation, proline => glutamate (M00970)
